L-lysine biosynthesis via DAP pathway in Bifidobacterium hapali

Class: Amino-acid biosynthesis. Proteins placed by automatic annotation (unreviewed entries).

Sub-pathway: (S)-tetrahydrodipicolinate from L-aspartate
Step 1 of 4: aspartate kinase (EC 2.7.2.4). Genes: BHAP_0712 (A0A261G1E8)
  L-aspartate + ATP = 4-phospho-L-aspartate + ADP [RHEA:23776]
Step 3 of 4: 4-hydroxy-tetrahydrodipicolinate synthase (EC 4.3.3.7). Genes: dapA (BHAP_0955, A0A261FZ65)
  L-aspartate 4-semialdehyde + pyruvate = (2S,4S)-4-hydroxy-2,3,4,5-tetrahydrodipicolinate + H2O + H(+) [RHEA:34171]
Step 4 of 4: 4-hydroxy-tetrahydrodipicolinate reductase (EC 1.17.1.8). Genes: dapB (BHAP_2036, A0A261FV20)
  (S)-2,3,4,5-tetrahydrodipicolinate + NADP(+) + H2O = (2S,4S)-4-hydroxy-2,3,4,5-tetrahydrodipicolinate + NADPH + H(+) [RHEA:35331]
  (S)-2,3,4,5-tetrahydrodipicolinate + NAD(+) + H2O = (2S,4S)-4-hydroxy-2,3,4,5-tetrahydrodipicolinate + NADH + H(+) [RHEA:35323]

Sub-pathway: LL-2,6-diaminopimelate from (S)-tetrahydrodipicolinate (succinylase route)
Step 1 of 3: 2,3,4,5-tetrahydropyridine-2,6-dicarboxylate N-succinyltransferase (EC 2.3.1.117). Genes: dapD (BHAP_1097, A0A261FZ51)
  (S)-2,3,4,5-tetrahydrodipicolinate + succinyl-CoA + H2O = (S)-2-succinylamino-6-oxoheptanedioate + CoA [RHEA:17325]

Sub-pathway: DL-2,6-diaminopimelate from LL-2,6-diaminopimelate
Step 1 of 1: diaminopimelate epimerase (EC 5.1.1.7). Genes: dapF (BHAP_0241, A0A261G4N5)
  (2S,6S)-2,6-diaminopimelate = meso-2,6-diaminopimelate [RHEA:15393]

Sub-pathway: L-lysine from DL-2,6-diaminopimelate
Step 1 of 1: diaminopimelate decarboxylase (EC 4.1.1.20). Genes: lysA (BHAP_0090, A0A261G5X4)
  meso-2,6-diaminopimelate + H(+) = L-lysine + CO2 [RHEA:15101]
